Organism: Xenorhabdus poinarii G6. Proteins placed by automatic annotation (unreviewed entries).

Sub-pathway: glycine from L-threonine
Step 1 of 2: L-threonine 3-dehydrogenase (EC 1.1.1.103). Genes: tdh (XPG1_3626, A0A068R7U4)
  L-threonine + NAD(+) = (2S)-2-amino-3-oxobutanoate + NADH + H(+) [RHEA:13161]
Step 2 of 2: glycine C-acetyltransferase (EC 2.3.1.29). Genes: kbl (XPG1_3627, A0A068R8G3)
  glycine + acetyl-CoA = (2S)-2-amino-3-oxobutanoate + CoA [RHEA:20736]

Pathway: L-threonine degradation via oxydo-reductase pathway (amino-acid degradation) in Xenorhabdus poinarii G6.
